L-proline degradation into L-glutamate in Coleophoma crateriformis

Class: Amino-acid degradation. Proteins placed by automatic annotation (unreviewed entries).

Sub-pathway: L-glutamate from L-proline
Step 2 of 2: L-glutamate gamma-semialdehyde dehydrogenase (EC 1.2.1.88). Genes: BP5796_07548 (A0A3D8RJH1), BP5796_00319 (A0A3D8T7N2)
  L-glutamate 5-semialdehyde + NAD(+) + H2O = L-glutamate + NADH + 2 H(+) [RHEA:30235]
